Chromatin organisation > post-translational histone modification > histone deacetylation > HD1 histone deacetylase family > class-I histone deacetylase activities > SNL-HDA19 histone deacetylase complex > associated component SAP30
Olea europaea, MapMan bin assignment (PLAZA 5.0)

Identifier: 12.3.2.1.1.2.4
Parent bin: Chromatin organisation > post-translational histone modification > histone deacetylation > HD1 histone deacetylase family > class-I histone deacetylase activities > SNL-HDA19 histone deacetylase complex

Genes assigned to this bin (5):
Oeu011038.1, Oeu025451.1, Oeu034261.1, Oeu042338.3, Oeu056192.2
